Organism: Durio zibethinus
Source: MapMan bin assignment (PLAZA 5.0)

Genes assigned to this bin (1):
- Duzib264G0382

MapMan bin: Amino acid metabolism > biosynthesis > glutamate family > histidine > imidazoleglycerol-phosphate synthase
Identifier: 4.1.1.2.5
Parent bin: Amino acid metabolism > biosynthesis > glutamate family > histidine
